Nitrate reduction (assimilation) in Mucilaginibacter paludis DSM 18603

Class: Nitrogen metabolism. Proteins placed by automatic annotation (unreviewed entries).

Other members. Genes: Mucpa_6381 (H1Y7U8)
